A KEGG organism pathway
Organism: Leishmania donovani (Eukaryotes > Protists > Euglenozoa > Kinetoplasts)
Projected from a reference pathway through KEGG orthologs, so not all of it need apply to this organism.

[Reactions]
Nicotinate D-ribonucleotide <=> Deamino-NAD+. ATP + Nicotinate D-ribonucleotide <=> Diphosphate + Deamino-NAD+ (R03005, EC 2.7.7.1, 2.7.7.18). Catalysed by nicotinamide mononucleotide adenylyltransferase: LDBPK_171450.
Deamino-NAD+ => NAD+. ATP + Deamino-NAD+ + L-Glutamine + H2O <=> AMP + Diphosphate + NAD+ + L-Glutamate (R00257, EC 6.3.5.1). Catalysed by NAD+ synthase (glutamine-hydrolysing): LDBPK_321750.
Succinate semialdehyde => Succinate. Succinate semialdehyde + NAD+ + H2O <=> Succinate + NADH + H+ (R00713, EC 1.2.1.16). Catalysed by succinate-semialdehyde dehydrogenase / glutarate-semialdehyde dehydrogenase: LDBPK_361840.
Succinate semialdehyde => Succinate. Succinate semialdehyde + NADP+ + H2O <=> Succinate + NADPH + H+ (R00714, EC 1.2.1.16, 1.2.1.79). Catalysed by succinate-semialdehyde dehydrogenase / glutarate-semialdehyde dehydrogenase: LDBPK_361840.
Nicotinate D-ribonucleotide <=> Nicotinate. Nicotinate D-ribonucleotide + Diphosphate + ADP + Orthophosphate <=> Nicotinate + 5-Phospho-alpha-D-ribose 1-diphosphate + ATP + H2O + H+ (R01724, EC 6.3.4.21). Catalysed by nicotinate phosphoribosyltransferase: LDBPK_331010.
Nicotinamide D-ribonucleotide <=> NAD+. ATP + Nicotinamide D-ribonucleotide <=> Diphosphate + NAD+ (R00137, EC 2.7.7.1, 2.7.7.18). Catalysed by nicotinamide mononucleotide adenylyltransferase: LDBPK_171450.
NAD+ => NADP+. ATP + NAD+ <=> ADP + NADP+ (R00104, EC 2.7.1.23). Catalysed by NAD+ kinase: LDBPK_060480.
NAD+ => Nicotinamide. NAD+ + Histone N6-acetyl-L-lysine + H2O <=> Nicotinamide + Histone-L-lysine + O-Acetyl-ADP-ribose + H+ (R10633, EC 2.3.1.286). Catalysed by NAD-dependent protein deacetylase SIR2: LDBPK_260200; NAD-dependent protein deacetylase/lipoamidase sirtuin 4: LDBPK_231450; NAD-dependent protein deacetylase/lipoamidase: LDBPK_341900.
NAD+ => Nicotinamide. NAD+ + Protein N6-acetyl-L-lysine + H2O <=> Nicotinamide + Protein lysine + O-Acetyl-ADP-ribose + H+ (R10634, EC 2.3.1.286). Catalysed by NAD-dependent protein deacetylase SIR2: LDBPK_260200; NAD-dependent protein deacetylase/lipoamidase sirtuin 4: LDBPK_231450; NAD-dependent protein deacetylase/lipoamidase: LDBPK_341900.

This pathway is Nicotinate and nicotinamide metabolism - Leishmania donovani.
KEGG pathway ldo00760
Class: Metabolism > Metabolism of cofactors and vitamins
